Riboflavin metabolism in Aliivibrio sp.
Subsystem of Aliivibrio_sp__A2_bc49__testmultiplegenomes_RAST_fbamodel_SEED_model (TheMEMOLab/SalmonMicrobialGenomeAtlas_SMGA), a genome-scale metabolic model of Aliivibrio sp.. It holds 9 reactions and 7 genes.
The model file names no subsystems; reactions are grouped by the subsystem or pathway that their identifiers have in BiGG, VMH, KEGG or MetaCyc, so a group may be only a fragment of its pathway.

1. D ribulose 5 phosphate formate lyase L 3 4 dihydroxybutan 2 one 4 phosphate forming (rxn05040_c0), EC 4.1.99.12
   D-Ribulose5-phosphate -> Formate + H+ + 3-4-dihydroxy-2-butanone4-phosphate  (cytosol_0)
   Genes: Aliivibrio_sp._A2_bc49__testmultiplegenomes.RAST.CDS.1684

2. 5 amino 6 D ribitylaminouracil butanedionetransferase (rxn03080_c0), EC 2.5.1.78
   4--1-D-Ribitylamino-5-aminouracil + 3-4-dihydroxy-2-butanone4-phosphate -> 2 H2O + Phosphate + H+ + 6-7-Dimethyl-8--1-D-ribityllumazine  (cytosol_0)
   Genes: Aliivibrio_sp._A2_bc49__testmultiplegenomes.RAST.CDS.1683

3. 6 7 Dimethyl 8 1 D ribityllumazine 6 7 dimethyl 8 1 D ribityllumazine 2 3 butanediyltransferase (rxn00048_c0), EC 2.5.1.9
   H+ + 2 6-7-Dimethyl-8--1-D-ribityllumazine -> Riboflavin + 4--1-D-Ribitylamino-5-aminouracil  (cytosol_0)
   Genes: Aliivibrio_sp._A2_bc49__testmultiplegenomes.RAST.CDS.1685 or Aliivibrio_sp._A2_bc49__testmultiplegenomes.RAST.CDS.881

4. ATP:riboflavin 5'-phosphotransferase (rxn00392_c0), EC 2.7.1.26
   ATP + Riboflavin <-> ADP + FMN + H+  (cytosol_0)
   Genes: Aliivibrio_sp._A2_bc49__testmultiplegenomes.RAST.CDS.1936

5. ATP:FMN adenylyltransferase (rxn00122_c0), EC 2.7.7.2
   ATP + FMN -> PPi + FAD  (cytosol_0)
   Genes: Aliivibrio_sp._A2_bc49__testmultiplegenomes.RAST.CDS.1936

6. GTP 7 8 8 9 dihydrolase diphosphate forming (rxn00300_c0), EC 3.5.4.25
   3 H2O + GTP -> PPi + Formate + 3 H+ + 2,5-Diamino-6-(5'-phosphoribosylamino)-4-pyrimidineone  (cytosol_0)
   Genes: Aliivibrio_sp._A2_bc49__testmultiplegenomes.RAST.CDS.1154 or Aliivibrio_sp._A2_bc49__testmultiplegenomes.RAST.CDS.1684

7. 2 5 Diamino 6 hydroxy 4 5 phosphoribosylamino pyrimidine 2 aminohydrolase (rxn02475_c0), EC 3.5.4.26
   H2O + H+ + 2,5-Diamino-6-(5'-phosphoribosylamino)-4-pyrimidineone -> NH3 + 5-Amino-6--5-phosphoribosylaminouracil  (cytosol_0)
   Genes: Aliivibrio_sp._A2_bc49__testmultiplegenomes.RAST.CDS.1686

8. 5-amino-6-(5-phosphoribitylamino)uracil:NADP+ 1'-oxidoreductase (rxn02474_c0), EC 1.1.1.193
   NADP + 5-Amino-6--5-phosphoribitylaminouracil <-> NADPH + H+ + 5-Amino-6--5-phosphoribosylaminouracil  (cytosol_0)
   Genes: Aliivibrio_sp._A2_bc49__testmultiplegenomes.RAST.CDS.1686

9. 2,5-diamino-6-ribitylamino-4(3H)-pyrimidinone 5'-phosphate deaminase (rxn10506_c0), EC 3.5.4.-
   H2O + H+ + 2,5-diamino-6-ribitylamino-4(3H)-pyrimidinone 5'-phosphate -> NH3 + 5-Amino-6--5-phosphoribitylaminouracil  (cytosol_0)
   Genes: Aliivibrio_sp._A2_bc49__testmultiplegenomes.RAST.CDS.1686